Pathway: Cysteine and methionine metabolism - Berryella intestinalis
KEGG pathway cbac00270
Organism: Berryella intestinalis (Prokaryotes > Bacteria > Actinomycetota > Berryella)
Genes are placed on KEGG's reference pathway by orthology. The organism may not use every step.
Only part of this genome's gene assignments is listed here.
Class: Metabolism > Amino acid metabolism

[Methionine biosynthesis, aspartate => homoserine => methionine (module M00017, complete in this genome)]
1. L-Aspartate => 4-Phospho-L-aspartate. ATP + L-Aspartate <=> ADP + 4-Phospho-L-aspartate (R00480, EC 2.7.2.4). Catalysed by aspartate kinase: JI75_07395.
2. 4-Phospho-L-aspartate => L-Aspartate 4-semialdehyde. L-Aspartate 4-semialdehyde + Orthophosphate + NADP+ <=> 4-Phospho-L-aspartate + NADPH + H+ (R02291, EC 1.2.1.11). Catalysed by aspartate-semialdehyde dehydrogenase: JI75_07390.
3. L-Aspartate 4-semialdehyde <=> L-Homoserine. L-Homoserine + NAD+ <=> L-Aspartate 4-semialdehyde + NADH + H+ (R01773, EC 1.1.1.3). Catalysed by homoserine dehydrogenase: JI75_00485. Alternatively: L-Homoserine + NADP+ <=> L-Aspartate 4-semialdehyde + NADPH + H+ (R01775, EC 1.1.1.3). Catalysed by homoserine dehydrogenase: JI75_00485.
4. L-Homoserine <=> O-Succinyl-L-homoserine. Succinyl-CoA + L-Homoserine <=> CoA + O-Succinyl-L-homoserine (R01777, EC 2.3.1.46). Catalysed by homoserine O-succinyltransferase/O-acetyltransferase: JI75_00510.
5. O-Succinyl-L-homoserine => L-Cystathionine. O-Succinyl-L-homoserine + L-Cysteine <=> L-Cystathionine + Succinate (R03260, EC 2.5.1.48). Catalysed by cystathionine gamma-synthase: JI75_06640.
6. From the product of step 3: L-Homoserine => O-Phospho-L-homoserine. Reaction R01771.
7. O-Phospho-L-homoserine => L-Cystathionine. Reaction R13363.
8. L-Cystathionine => L-Homocysteine. L-Cystathionine + H2O <=> L-Homocysteine + Ammonia + Pyruvate (R01286, EC 4.4.1.13). Catalysed by cysteine-S-conjugate beta-lyase: JI75_06645.
9. L-Homocysteine => L-Methionine. 5-Methyltetrahydropteroyltri-L-glutamate + L-Homocysteine <=> Tetrahydropteroyltri-L-glutamate + L-Methionine (R04405, EC 2.1.1.14). Catalysed by 5-methyltetrahydropteroyltriglutamate--homocysteine methyltransferase: JI75_08580.

[Cysteine biosynthesis, serine => cysteine (module M00021, complete in this genome)]
1. L-Serine <=> O-Acetyl-L-serine. L-Serine + Acetyl-CoA <=> O-Acetyl-L-serine + CoA (R00586, EC 2.3.1.30). Catalysed by serine O-acetyltransferase: JI75_05265.
2. O-Acetyl-L-serine + Hydrogen sulfide => L-Cysteine. O-Acetyl-L-serine + Hydrogen sulfide <=> L-Cysteine + Acetate (R00897, EC 2.5.1.47). Catalysed by cysteine synthase: JI75_03410.

[Cysteine biosynthesis, methionine => cysteine (module M00609, partly present)]
1. L-Methionine => S-Adenosyl-L-methionine. Orthophosphate + Diphosphate + S-Adenosyl-L-methionine <=> ATP + L-Methionine + H2O (R00177, EC 2.5.1.6). Catalysed by S-adenosylmethionine synthetase: JI75_06725.
2. S-Adenosyl-L-methionine => S-Adenosyl-L-homocysteine. Reaction R10404.
3. S-Adenosyl-L-homocysteine => S-Ribosyl-L-homocysteine. S-Adenosyl-L-homocysteine + H2O <=> S-Ribosyl-L-homocysteine + Adenine (R00194, EC 3.2.2.9). Catalysed by adenosylhomocysteine nucleosidase: JI75_05245.
4. S-Ribosyl-L-homocysteine => L-Homocysteine. S-Ribosyl-L-homocysteine <=> (S)-4,5-Dihydroxypentane-2,3-dione + L-Homocysteine (R01291, EC 4.4.1.21). Catalysed by S-ribosylhomocysteine lyase: JI75_05250.
5. L-Homocysteine => L-Cystathionine. Reaction R10305.
6. L-Cystathionine <=> L-Cysteine. Reaction R01001.

[Further reactions]
* 5'-Methylthioadenosine => 5-Methylthio-D-ribose. 5'-Methylthioadenosine + H2O <=> Adenine + 5-Methylthio-D-ribose (R01401, EC 3.2.2.9). Catalysed by adenosylhomocysteine nucleosidase: JI75_05245.
* 5'-Methylthioadenosine => S-Methyl-5-thio-D-ribose 1-phosphate. 5'-Methylthioadenosine + Orthophosphate <=> Adenine + S-Methyl-5-thio-D-ribose 1-phosphate (R01402, EC 2.4.2.28). Catalysed by purine-nucleoside/S-methyl-5'-thioadenosine phosphorylase / adenosine deaminase: JI75_06270.
* S-Adenosyl-L-methionine => S-Adenosyl-L-homocysteine. S-Adenosyl-L-methionine + DNA cytosine <=> S-Adenosyl-L-homocysteine + 5-Methylcytosine in DNA (R04858, EC 2.1.1.37). Catalysed by DNA (cytosine-5)-methyltransferase 1: JI75_05965.
* Methanethiol => L-Methionine. O-Acetyl-L-homoserine + Methanethiol <=> L-Methionine + Acetate (R00651, EC 2.5.1.49). Catalysed by O-acetylhomoserine (thiol)-lyase: JI75_00705.
* L-Homoserine => O-Acetyl-L-homoserine. Acetyl-CoA + L-Homoserine <=> CoA + O-Acetyl-L-homoserine (R01776, EC 2.3.1.31). Catalysed by homoserine O-succinyltransferase/O-acetyltransferase: JI75_00510.
* O-Acetyl-L-homoserine => L-Homocysteine. O-Acetyl-L-homoserine + Hydrogen sulfide <=> L-Homocysteine + Acetate (R01287, EC 2.5.1.49). Catalysed by O-acetylhomoserine (thiol)-lyase: JI75_00705.
* O-Acetyl-L-homoserine => L-Homocysteine. O-Acetyl-L-homoserine + Thiosulfate + Thioredoxin + H+ <=> L-Homocysteine + Sulfite + Thioredoxin disulfide + Acetate (R02026). Catalysed by cystathionine gamma-synthase: JI75_06640; O-acetylhomoserine (thiol)-lyase: JI75_00705.
* O-Acetyl-L-homoserine => L-Cystathionine. O-Acetyl-L-homoserine + L-Cysteine <=> L-Cystathionine + Acetate (R03217, EC 2.5.1.48). Catalysed by cystathionine gamma-synthase: JI75_06640.
* O-Succinyl-L-homoserine => 2-Oxobutanoate. O-Succinyl-L-homoserine + H2O <=> 2-Oxobutanoate + Succinate + Ammonia (R00999, EC 2.5.1.48). Catalysed by cystathionine gamma-synthase: JI75_06640.
* 2-Oxobutanoate <=> (S)-2-Aminobutanoate. (S)-2-Aminobutanoate + 2-Oxoglutarate <=> 2-Oxobutanoate + L-Glutamate (R10991, EC 2.6.1.42). Catalysed by branched-chain amino acid aminotransferase: JI75_08615.
* O-Succinyl-L-homoserine => L-Homocysteine. O-Succinyl-L-homoserine + Hydrogen sulfide <=> L-Homocysteine + Succinate (R01288, EC 2.5.1.48). Catalysed by cystathionine gamma-synthase: JI75_06640.
* L-Cysteine <=> Pyruvate. L-Cysteine + H2O <=> Hydrogen sulfide + Pyruvate + Ammonia (R00782, EC 4.4.1.13). Catalysed by cysteine-S-conjugate beta-lyase: JI75_06645.
* 3-Sulfino-L-alanine => 3-Sulfinylpyruvate. 3-Sulfino-L-alanine + 2-Oxoglutarate <=> 3-Sulfinylpyruvate + L-Glutamate (R02619, EC 2.6.1.1). Catalysed by aspartate aminotransferase: JI75_06865.
* Mercaptopyruvate => 3-Mercaptolactate. 3-Mercaptolactate + NAD+ <=> Mercaptopyruvate + NADH + H+ (R03104, EC 1.1.1.27). Catalysed by L-lactate dehydrogenase: JI75_07160.
* L-Cysteine <=> Mercaptopyruvate. L-Cysteine + 2-Oxoglutarate <=> Mercaptopyruvate + Glutamate (R00896, EC 2.6.1.1). Catalysed by aspartate aminotransferase: JI75_06865.
* L-Cysteate <=> 3-Sulfopyruvate. L-Cysteate + 2-Oxoglutarate <=> 3-Sulfopyruvate + L-Glutamate (R02433, EC 2.6.1.1). Catalysed by aspartate aminotransferase: JI75_06865.
* L-Cystine => Thiocysteine. L-Cystine + H2O <=> Pyruvate + Ammonia + Thiocysteine (R02408, EC 4.4.1.13). Catalysed by cysteine-S-conjugate beta-lyase: JI75_06645.
* L-Serine => Dehydroalanine. L-Serine <=> Dehydroalanine + H2O (R00590, EC 4.3.1.17). Catalysed by L-serine dehydratase: JI75_05460.
* O-Phospho-L-serine => L-Cysteine. O-Phospho-L-serine + Hydrogen sulfide <=> L-Cysteine + Orthophosphate (R07274, EC 2.5.1.47). Catalysed by cysteine synthase: JI75_03410.

[Modules complete in this genome]
* Cysteine biosynthesis, serine => cysteine (M00021)
* Methionine biosynthesis, aspartate => homoserine => methionine (M00017)
